A KEGG organism pathway
Organism: Lactobacillus johnsonii DPC 6026 (Prokaryotes > Bacteria > Bacilli > Lactobacillus)
Projected from a reference pathway through KEGG orthologs, so not all of it need apply to this organism.

[Genes]
LJP_0114: D-alanine-D-alanine ligase A [K01921; EC 6.3.2.4]
LJP_0281: alanine racemase [K01775; EC 5.1.1.1]
LJP_0278: UDP-N-acetylmuramoylalanyl-D-glutamyl-2,6-diaminopimelate--D-alanyl-D-alanyl ligase [K01929; EC 6.3.2.10]
LJP_1185c: phospho-N-acetylmuramoyl-pentapeptide-transferase [K01000; EC 2.7.8.13]
LJP_1183c: UDP-N-acetylglucosamine--N-acetylmuramyl-(pentapeptide) pyrophosphoryl-undecaprenol N-acetylglucosamine transferase [K02563; EC 2.4.1.227]

This pathway is Vancomycin resistance - Lactobacillus johnsonii DPC 6026.
KEGG pathway ljh01502
Class: Human Diseases > Drug resistance: antimicrobial
